# Chloroalkane and chloroalkene degradation - Shimwellia blattae
KEGG pathway ebt00625
Organism: Shimwellia blattae (Prokaryotes > Bacteria > Enterobacteria > Shimwellia)
Genes are placed on KEGG's reference pathway by orthology. The organism may not use every step.
Class: Metabolism > Xenobiotics biodegradation and metabolism

Reactions:
* trans-3-Chloro-2-propene-1-ol => trans-3-Chloroallyl aldehyde. trans-3-Chloro-2-propene-1-ol + NAD+ <=> trans-3-Chloroallyl aldehyde + NADH + H+ (R05233, EC 1.1.1.1). Catalysed by alcohol dehydrogenase: EBL_c00780; S-(hydroxymethyl)glutathione dehydrogenase / alcohol dehydrogenase: EBL_c20350; acetaldehyde dehydrogenase / alcohol dehydrogenase: adhE (EBL_c18990); alcohol dehydrogenase: EBL_c29570.
* cis-3-Chloro-2-propene-1-ol => cis-3-Chloroallyl aldehyde. cis-3-Chloro-2-propene-1-ol + NAD+ <=> cis-3-Chloroallyl aldehyde + NADH + H+ (R05234, EC 1.1.1.1). Catalysed by alcohol dehydrogenase: EBL_c00780; S-(hydroxymethyl)glutathione dehydrogenase / alcohol dehydrogenase: EBL_c20350; acetaldehyde dehydrogenase / alcohol dehydrogenase: adhE; alcohol dehydrogenase: EBL_c29570.
